ADGRG1
Organism: Canis lupus familiaris

Receptors in cell-cell communication lists:
1. TGM2: listed by ConnectomeDB2025; inferred from the human pair; PMID 16757564